2763667.3 (emmamglass/ProbioticsAndWomensHealth): Drug metabolism - cytochrome P450
Organism: Wansuia hejianensis
3 reactions and 2 genes.
The model file names no subsystems; reactions are grouped by the subsystem or pathway that their identifiers have in BiGG, VMH, KEGG or MetaCyc, so a group may be only a fragment of its pathway.
Identifiers like bfr:BF1290 are KEGG genes, often of other species, which seem to stand in for this genome's matching genes.

1. 2-phenyl-1,3-propanediol monocarbamate:NAD+ oxidoreductase, EC 1.1.1.1
   2-Phenyl-1,3-propanediol monocarbamate + NAD <=> 3-Carbamoyl-2-phenylpropionaldehyde + NADH + H+  (cytosol)
   Genes: bfr:BF1290 or rle:pRL120042

2. 4-hydroxy-5-phenyltetrahydro-1,3-oxazin-2-one:NAD+ oxidoreductase, EC 1.1.1.1
   4-Hydroxy-5-phenyltetrahydro-1,3-oxazin-2-one + NAD => 5-Phenyl-1,3-oxazinane-2,4-dione + NADH + H+  (cytosol)
   Genes: bfr:BF1290 or rle:pRL120042

3. alcophosphamide:NAD+ oxidoreductase, EC 1.1.1.1
   Aldophosphamide + NADH + H+ <=> Alcophosphamide + NAD  (cytosol)
   Genes: bfr:BF1290 or rle:pRL120042